Protein biosynthesis > ribosome biogenesis > small ribosomal subunit (SSU) > SSU processome > pre-40S ribosomal subunit nuclear assembly > UtpC module
Tripterygium wilfordii, MapMan bin assignment (PLAZA 5.0)

Identifier: 17.1.3.2.1.4
Parent bin: Protein biosynthesis > ribosome biogenesis > small ribosomal subunit (SSU) > SSU processome > pre-40S ribosomal subunit nuclear assembly
Child terms with annotated genes: Protein biosynthesis > ribosome biogenesis > small ribosomal subunit (SSU) > SSU processome > pre-40S ribosomal subunit nuclear assembly > UtpC module > assembly factor (UTP22) (1); Protein biosynthesis > ribosome biogenesis > small ribosomal subunit (SSU) > SSU processome > pre-40S ribosomal subunit nuclear assembly > UtpC module > assembly factor (RRP7) (1)

Protein biosynthesis > ribosome biogenesis > small ribosomal subunit (SSU) > SSU processome > pre-40S ribosomal subunit nuclear assembly > UtpC module > assembly factor (UTP22) (1):
TWI77G0475

Protein biosynthesis > ribosome biogenesis > small ribosomal subunit (SSU) > SSU processome > pre-40S ribosomal subunit nuclear assembly > UtpC module > assembly factor (RRP7) (1):
- TWI32G0838
